Tricarboxylic acid cycle in Haloechinothrix alba

Class: Carbohydrate metabolism. Proteins placed by automatic annotation (unreviewed entries).

Sub-pathway: isocitrate from oxaloacetate
Step 1 of 2: citrate synthase (unknown stereospecificity) (EC 2.3.3.16); citrate (Si)-synthase (EC 2.3.3.1). Genes: SAMN06265360_110128 (A0A238XEG5)
  oxaloacetate + acetyl-CoA + H2O = citrate + CoA + H(+) [RHEA:16845]
Step 2 of 2: aconitate hydratase (EC 4.2.1.3). Genes: SAMN06265360_109160 (A0A238X7H8)
  citrate = D-threo-isocitrate [RHEA:10336]

Sub-pathway: succinyl-CoA from 2-oxoglutarate (dehydrogenase route)
Step 1 of 1: dihydrolipoyllysine-residue succinyltransferase (EC 2.3.1.61); oxoglutarate dehydrogenase (succinyl-transferring) (EC 1.2.4.2). Genes: SAMN06265360_10216 (A0A238VBQ8)
  N(6)-[(R)-dihydrolipoyl]-L-lysyl-[protein] + succinyl-CoA = N(6)-[(R)-S(8)-succinyldihydrolipoyl]-L-lysyl-[protein] + CoA [RHEA:15213]
  N(6)-[(R)-lipoyl]-L-lysyl-[protein] + 2-oxoglutarate + H(+) = N(6)-[(R)-S(8)-succinyldihydrolipoyl]-L-lysyl-[protein] + CO2 [RHEA:12188]

Sub-pathway: succinate from succinyl-CoA (ligase route)
Step 1 of 1: succinate--CoA ligase (ADP-forming) (EC 6.2.1.5); succinate--CoA ligase (GDP-forming) (EC 6.2.1.4). Genes: sucC (SAMN06265360_10447, A0A238VUS9), sucD (SAMN06265360_10448, A0A238VVR2)
  succinate + ATP + CoA = succinyl-CoA + ADP + phosphate [RHEA:17661]
  GTP + succinate + CoA = succinyl-CoA + GDP + phosphate [RHEA:22120]

Sub-pathway: fumarate from succinate (eukaryal route)
Step 1 of 1: succinate dehydrogenase (EC 1.3.5.1). Genes: SAMN06265360_10492 (A0A238VW22)
  a quinone + succinate = fumarate + a quinol [RHEA:40523]

Sub-pathway: (S)-malate from fumarate
Step 1 of 1: fumarate hydratase (EC 4.2.1.2). Genes: fumC (SAMN06265360_10287, A0A238VFD5)
  (S)-malate = fumarate + H2O [RHEA:12460]

Not placed at a step:
Other members. Genes: SAMN06265360_11098 (A0A238XCF7)
